# Purine metabolism - Helicobacter bizzozeronii
KEGG pathway hbi00230
Organism: Helicobacter bizzozeronii (Prokaryotes > Bacteria > Campylobacterota > Helicobacter)
The steps and any description are KEGG's general ones. This genome's genes are matched to them by orthology.
Class: Metabolism > Nucleotide metabolism

## Guanine ribonucleotide biosynthesis, IMP => GDP,GTP (module M00050, complete in this genome)
1) IMP => Xanthosine 5'-phosphate. IMP + NAD+ + H2O <=> Xanthosine 5'-phosphate + NADH + H+ (R01130, EC 1.1.1.205). Catalysed by IMP dehydrogenase: HBZC1_08710.
2) Xanthosine 5'-phosphate => GMP. ATP + Xanthosine 5'-phosphate + Ammonia <=> AMP + Diphosphate + GMP (R01230, EC 6.3.5.2). Catalysed by GMP synthase (glutamine-hydrolysing): HBZC1_06860. Alternatively: ATP + Xanthosine 5'-phosphate + L-Glutamine + H2O <=> AMP + Diphosphate + GMP + L-Glutamate (R01231, EC 6.3.5.2). Catalysed by GMP synthase (glutamine-hydrolysing): HBZC1_06860.
3) GMP <=> GDP. ATP + GMP <=> ADP + GDP (R00332, EC 2.7.4.8). Catalysed by guanylate kinase: HBZC1_10880.
4) GDP <=> GTP. ATP + GDP <=> ADP + GTP (R00330, EC 2.7.4.6). Catalysed by nucleoside-diphosphate kinase: HBZC1_12430.

## Adenine ribonucleotide biosynthesis, IMP => ADP,ATP (module M00049, complete in this genome)
1) IMP => N6-(1,2-Dicarboxyethyl)-AMP. GTP + IMP + L-Aspartate <=> GDP + Orthophosphate + N6-(1,2-Dicarboxyethyl)-AMP (R01135, EC 6.3.4.4). Catalysed by adenylosuccinate synthase: HBZC1_03470.
2) N6-(1,2-Dicarboxyethyl)-AMP => AMP. N6-(1,2-Dicarboxyethyl)-AMP <=> Fumarate + AMP (R01083, EC 4.3.2.2). Catalysed by adenylosuccinate lyase: HBZC1_16230.
3) AMP <=> ADP. ATP + AMP <=> 2 ADP (R00127, EC 2.7.4.3). Catalysed by adenylate kinase: HBZC1_14430.
4) ADP <=> ATP. ATP + NDP <=> ADP + Nucleoside triphosphate (R00331, EC 2.7.4.6). Catalysed by nucleoside-diphosphate kinase: HBZC1_12430.

## Deoxyribonucleotide biosynthesis, ADP/GDP/CDP/UDP => dATP/dGTP/dCTP/dUTP (module M00053, complete in this genome)
1) ADP => dADP. dADP + Thioredoxin disulfide + H2O <=> Thioredoxin + ADP (R02017, EC 1.17.4.1). Catalysed by ribonucleoside-diphosphate reductase alpha chain: HBZC1_18480; ribonucleoside-diphosphate reductase beta chain: HBZC1_15600.
2) dADP <=> dATP. ATP + dADP <=> ADP + dATP (R01137, EC 2.7.4.6). Catalysed by nucleoside-diphosphate kinase: HBZC1_12430.
3) New starting compound: GDP => dGDP. dGDP + Thioredoxin disulfide + H2O <=> GDP + Thioredoxin (R02019, EC 1.17.4.1). Catalysed by ribonucleoside-diphosphate reductase alpha chain: HBZC1_18480; ribonucleoside-diphosphate reductase beta chain: HBZC1_15600.
4) dGDP <=> dGTP. ATP + dGDP <=> ADP + dGTP (R01857, EC 2.7.4.6). Catalysed by nucleoside-diphosphate kinase: HBZC1_12430.
5) New starting compound: CDP => dCDP. dCDP + Thioredoxin disulfide + H2O <=> Thioredoxin + CDP (R02024, EC 1.17.4.1). Catalysed by ribonucleoside-diphosphate reductase alpha chain: HBZC1_18480; ribonucleoside-diphosphate reductase beta chain: HBZC1_15600.
6) dCDP => dCTP. ATP + dCDP <=> ADP + dCTP (R02326, EC 2.7.4.6). Catalysed by nucleoside-diphosphate kinase: HBZC1_12430.
7) New starting compound: UDP => dUDP. dUDP + Thioredoxin disulfide + H2O <=> Thioredoxin + UDP (R02018, EC 1.17.4.1). Catalysed by ribonucleoside-diphosphate reductase alpha chain: HBZC1_18480; ribonucleoside-diphosphate reductase beta chain: HBZC1_15600.
8) dUDP => dUTP. ATP + dUDP <=> ADP + dUTP (R02331, EC 2.7.4.6). Catalysed by nucleoside-diphosphate kinase: HBZC1_12430.

## De novo purine biosynthesis, PRPP + glutamine => IMP (module M00048, partly present)
1) 5-Phospho-alpha-D-ribose 1-diphosphate + L-Glutamine => 5-Phosphoribosylamine. 5-Phosphoribosylamine + Diphosphate + L-Glutamate <=> L-Glutamine + 5-Phospho-alpha-D-ribose 1-diphosphate + H2O (R01072, EC 2.4.2.14). Catalysed by amidophosphoribosyltransferase: HBZC1_04900.
2) 5-Phosphoribosylamine => 5'-Phosphoribosylglycinamide. ATP + 5-Phosphoribosylamine + Glycine <=> ADP + Orthophosphate + 5'-Phosphoribosylglycinamide (R04144, EC 6.3.4.13). Catalysed by phosphoribosylamine---glycine ligase: HBZC1_04860, HBZC1_15640.
3) 5'-Phosphoribosylglycinamide => 5'-Phosphoribosyl-N-formylglycinamide. 10-Formyltetrahydrofolate + 5'-Phosphoribosylglycinamide <=> Tetrahydrofolate + 5'-Phosphoribosyl-N-formylglycinamide (R04325, EC 2.1.2.2). Catalysed by phosphoribosylglycinamide formyltransferase 1: HBZC1_06890.
4) 5'-Phosphoribosyl-N-formylglycinamide => 2-(Formamido)-N1-(5'-phosphoribosyl)acetamidine. ATP + 5'-Phosphoribosyl-N-formylglycinamide + L-Glutamine + H2O <=> ADP + Orthophosphate + 2-(Formamido)-N1-(5'-phosphoribosyl)acetamidine + L-Glutamate (R04463, EC 6.3.5.3). Catalysed by phosphoribosylformylglycinamidine synthase: HBZC1_04850; phosphoribosylformylglycinamidine synthase subunit PurQ / glutaminase: HBZC1_04840.
5) 2-(Formamido)-N1-(5'-phosphoribosyl)acetamidine => Aminoimidazole ribotide. ATP + 2-(Formamido)-N1-(5'-phosphoribosyl)acetamidine <=> ADP + Orthophosphate + Aminoimidazole ribotide (R04208, EC 6.3.3.1). Catalysed by phosphoribosylformylglycinamidine cyclo-ligase: HBZC1_04890.
6) Aminoimidazole ribotide => 5-Carboxyamino-1-(5-phospho-D-ribosyl)imidazole. Reaction R07404. No gene is listed for this step.
7) 5-Carboxyamino-1-(5-phospho-D-ribosyl)imidazole <=> 1-(5-Phospho-D-ribosyl)-5-amino-4-imidazolecarboxylate (R07405, EC 5.4.99.18). Catalysed by 5-(carboxyamino)imidazole ribonucleotide mutase: HBZC1_04920.
8) 1-(5-Phospho-D-ribosyl)-5-amino-4-imidazolecarboxylate <=> 1-(5'-Phosphoribosyl)-5-amino-4-(N-succinocarboxamide)-imidazole. ATP + 1-(5-Phospho-D-ribosyl)-5-amino-4-imidazolecarboxylate + L-Aspartate <=> ADP + Orthophosphate + 1-(5'-Phosphoribosyl)-5-amino-4-(N-succinocarboxamide)-imidazole (R04591, EC 6.3.2.6). Catalysed by phosphoribosylaminoimidazole-succinocarboxamide synthase: HBZC1_04910.
9) 1-(5'-Phosphoribosyl)-5-amino-4-(N-succinocarboxamide)-imidazole <=> 1-(5'-Phosphoribosyl)-5-amino-4-imidazolecarboxamide. 1-(5'-Phosphoribosyl)-5-amino-4-(N-succinocarboxamide)-imidazole <=> Fumarate + 1-(5'-Phosphoribosyl)-5-amino-4-imidazolecarboxamide (R04559, EC 4.3.2.2). Catalysed by adenylosuccinate lyase: HBZC1_16230.
10) 1-(5'-Phosphoribosyl)-5-amino-4-imidazolecarboxamide => 1-(5'-Phosphoribosyl)-5-formamido-4-imidazolecarboxamide. 10-Formyltetrahydrofolate + 1-(5'-Phosphoribosyl)-5-amino-4-imidazolecarboxamide <=> Tetrahydrofolate + 1-(5'-Phosphoribosyl)-5-formamido-4-imidazolecarboxamide (R04560, EC 2.1.2.3). Catalysed by phosphoribosylaminoimidazolecarboxamide formyltransferase / IMP cyclohydrolase: HBZC1_04870.
11) 1-(5'-Phosphoribosyl)-5-formamido-4-imidazolecarboxamide <=> IMP. IMP + H2O <=> 1-(5'-Phosphoribosyl)-5-formamido-4-imidazolecarboxamide (R01127, EC 3.5.4.10). Catalysed by phosphoribosylaminoimidazolecarboxamide formyltransferase / IMP cyclohydrolase: HBZC1_04870.

## Further reactions
IMP => Inosine. IMP + H2O <=> Inosine + Orthophosphate (R01126, EC 3.1.3.5). Catalysed by 5'/3'-nucleotidase: HBZC1_05320.
AMP => Adenosine. AMP + H2O <=> Adenosine + Orthophosphate (R00183, EC 3.1.3.5). Catalysed by 5'/3'-nucleotidase: HBZC1_05320.
GMP => Guanosine. GMP + H2O <=> Guanosine + Orthophosphate (R01227, EC 3.1.3.5). Catalysed by 5'/3'-nucleotidase: HBZC1_05320.
D-Ribose 5-phosphate => 5-Phospho-alpha-D-ribose 1-diphosphate. ATP + D-Ribose 5-phosphate <=> AMP + 5-Phospho-alpha-D-ribose 1-diphosphate (R01049, EC 2.7.6.1). Catalysed by ribose-phosphate pyrophosphokinase: HBZC1_03460.
1-(5'-Phosphoribosyl)-5-amino-4-imidazolecarboxamide <=> 5-Amino-4-imidazolecarboxyamide. 1-(5'-Phosphoribosyl)-5-amino-4-imidazolecarboxamide + Diphosphate <=> 5-Amino-4-imidazolecarboxyamide + 5-Phospho-alpha-D-ribose 1-diphosphate (R04378, EC 2.4.2.7). Catalysed by adenine phosphoribosyltransferase: HBZC1_03340.
dAMP <=> dADP. ATP + dAMP <=> ADP + dADP (R01547, EC 2.7.4.3). Catalysed by adenylate kinase: HBZC1_14430.
dAMP <=> Deoxyadenosine. dAMP + H2O <=> Deoxyadenosine + Orthophosphate (R02088, EC 3.1.3.5). Catalysed by 5'/3'-nucleotidase: HBZC1_05320.
AMP <=> Adenine. AMP + Diphosphate <=> Adenine + 5-Phospho-alpha-D-ribose 1-diphosphate (R00190, EC 2.4.2.7). Catalysed by adenine phosphoribosyltransferase: HBZC1_03340.
Xanthine => Xanthosine 5'-phosphate. Xanthosine 5'-phosphate + Diphosphate <=> Xanthine + 5-Phospho-alpha-D-ribose 1-diphosphate (R02142, EC 2.4.2.22). Catalysed by xanthine phosphoribosyltransferase: HBZC1_15390.
Xanthosine 5'-phosphate => Xanthosine. Xanthosine 5'-phosphate + H2O <=> Xanthosine + Orthophosphate (R02719, EC 3.1.3.5). Catalysed by 5'/3'-nucleotidase: HBZC1_05320.
Urea => HCO3- + Ammonia. Urea + 2 H2O <=> HCO3- + 2 Ammonia (R13420, EC 3.5.1.5). Catalysed by urease subunit alpha: HBZC1_10440; urease subunit gamma/beta: HBZC1_10430.
ADP => P1,P4-Bis(5'-adenosyl)tetraphosphate. ADP + ATP <=> Orthophosphate + P1,P4-Bis(5'-adenosyl)tetraphosphate (R00126, EC 2.7.7.53). Catalysed by ATP adenylyltransferase: HBZC1_03440.
Guanine => GMP. GMP + Diphosphate <=> Guanine + 5-Phospho-alpha-D-ribose 1-diphosphate (R01229, EC 2.4.2.22). Catalysed by xanthine phosphoribosyltransferase: HBZC1_15390.
dGTP => dGMP. dGTP + H2O <=> dGMP + Diphosphate (R01855, EC 3.6.1.-). Catalysed by XTP/dITP diphosphohydrolase: HBZC1_14400.
dGMP <=> Deoxyguanosine. dGMP + H2O <=> Deoxyguanosine + Orthophosphate (R01968, EC 3.1.3.5). Catalysed by 5'/3'-nucleotidase: HBZC1_05320.
dGMP <=> dGDP. ATP + dGMP <=> ADP + dGDP (R02090, EC 2.7.4.8). Catalysed by guanylate kinase: HBZC1_10880.
N6-Succino-2-amino-2'-deoxyadenylate => dZMP. N6-Succino-2-amino-2'-deoxyadenylate <=> dZMP + Fumarate (R12851, EC 4.3.2.2). Catalysed by adenylosuccinate lyase: HBZC1_16230.
dZMP => dZDP. dZMP + ATP <=> dZDP + ADP (R12852, EC 2.7.4.8). Catalysed by guanylate kinase: HBZC1_10880.
dZDP => dZTP. dZDP + ATP <=> dZTP + ADP (R12853, EC 2.7.4.6). Catalysed by nucleoside-diphosphate kinase: HBZC1_12430.
GTP => Guanosine 3'-diphosphate 5'-triphosphate. ATP + GTP <=> AMP + Guanosine 3'-diphosphate 5'-triphosphate (R00429, EC 2.7.6.5). Catalysed by GTP diphosphokinase / guanosine-3',5'-bis(diphosphate) 3'-diphosphatase: HBZC1_06070.
Guanosine 3'-diphosphate 5'-triphosphate <=> Guanosine 3',5'-bis(diphosphate). Guanosine 3'-diphosphate 5'-triphosphate + H2O <=> Guanosine 3',5'-bis(diphosphate) + Orthophosphate (R03409, EC 3.6.1.11, 3.6.1.40). Catalysed by exopolyphosphatase / guanosine-5'-triphosphate,3'-diphosphate pyrophosphatase: HBZC1_10720.
Guanosine 3',5'-bis(diphosphate) <=> GDP. Guanosine 3',5'-bis(diphosphate) + H2O <=> GDP + Diphosphate (R00336, EC 3.1.7.2). Catalysed by GTP diphosphokinase / guanosine-3',5'-bis(diphosphate) 3'-diphosphatase: HBZC1_06070.
IDP <=> ITP. ATP + IDP <=> ADP + ITP (R00722, EC 2.7.4.6). Catalysed by nucleoside-diphosphate kinase: HBZC1_12430.
ITP => IMP. ITP + H2O <=> IMP + Diphosphate (R00720, EC 3.6.1.66). Catalysed by XTP/dITP diphosphohydrolase: HBZC1_14400.
alpha-D-Ribose 1-phosphate <=> D-Ribose 5-phosphate (R01057, EC 5.4.2.2). Catalysed by phosphomannomutase / phosphoglucomutase: HBZC1_03230.
XTP => Xanthosine 5'-phosphate. XTP + H2O <=> Xanthosine 5'-phosphate + Diphosphate (R02720, EC 3.6.1.66). Catalysed by XTP/dITP diphosphohydrolase: HBZC1_14400.
dIDP <=> dITP. ATP + dIDP <=> ADP + dITP (R03530, EC 2.7.4.6). Catalysed by nucleoside-diphosphate kinase: HBZC1_12430.
dITP => 2'-Deoxyinosine 5'-phosphate. dITP + H2O <=> 2'-Deoxyinosine 5'-phosphate + Diphosphate (R03531, EC 3.6.1.66). Catalysed by XTP/dITP diphosphohydrolase: HBZC1_14400.
3'-AMP => Adenosine. 3'-AMP + H2O <=> Adenosine + Orthophosphate (R01562, EC 3.1.3.6). Catalysed by 5'/3'-nucleotidase: HBZC1_05320.
Guanosine 3'-phosphate => Guanosine. Guanosine 3'-phosphate + H2O <=> Guanosine + Orthophosphate (R02148, EC 3.1.3.6). Catalysed by 5'/3'-nucleotidase: HBZC1_05320.
Adenylyl sulfate => P1,P4-Bis(5'-adenosyl)tetraphosphate. Adenylyl sulfate + ATP <=> Sulfate + P1,P4-Bis(5'-adenosyl)tetraphosphate (R01618, EC 2.7.7.53). Catalysed by ATP adenylyltransferase: HBZC1_03440.

## Modules complete in this genome
Adenine ribonucleotide biosynthesis, IMP => ADP,ATP (M00049)
Guanine ribonucleotide biosynthesis, IMP => GDP,GTP (M00050)
Deoxyribonucleotide biosynthesis, ADP/GDP/CDP/UDP => dATP/dGTP/dCTP/dUTP (M00053)
PRPP biosynthesis, ribose-5P => PRPP (M00005)
